DTTP biosynthesis in Oceanococcus atlanticus

Class: Pyrimidine metabolism. Proteins placed by automatic annotation (unreviewed entries).

Member: thymidylate synthase (EC 2.1.1.45). Genes: thyA (ATO7_10077, A0A1Y1SEL6)
  dUMP + (6R)-5,10-methylene-5,6,7,8-tetrahydrofolate = 7,8-dihydrofolate + dTMP [RHEA:12104]
